Organism: Ogataea parapolymorpha DL-1. Proteins placed by automatic annotation (unreviewed entries).

Other members. Genes: HPODL_00053 (W1QK95)

Pathway: IMP biosynthesis via salvage pathway (purine metabolism) in Ogataea parapolymorpha DL-1.
